Organism: Heliorestis acidaminivorans. Proteins placed by automatic annotation (unreviewed entries).

Other members. Genes: efp (F9B85_11585, A0A6I0EP56)

Pathway: polypeptide chain elongation (protein biosynthesis) in Heliorestis acidaminivorans.
